AGORA2 Brevibacterium casei S18: Purine catabolism
Organism: Brevibacterium casei S18
15 reactions and 18 genes.

1. 5aizc decarboxylase, EC 4.1.1.21
   5-amino-1-(5-phospho-D-ribosyl)imidazole-4-carboxylate + H+ => 5-amino-1-(5-phospho-D-ribosyl)imidazole + CO2  (cytosol)
   Genes: (g.25726.CDS.652 and g.25726.CDS.527) or g.25726.CDS.652 or g.25726.CDS.527
   MetaNetX MNXR81638

2. Adenosine Deaminase, EC 3.5.4.4
   Adenosine + H2O + H+ => Inosine + Ammonium  (cytosol)
   Genes: g.25726.CDS.2588 or g.25726.CDS.2594
   Rhea 24411; KEGG R01560; MetaNetX MNXR95432

3. Purine-Nucleoside Phosphorylase (Inosine), EC 2.4.2.1, 2.4.2.15
   Inosine + phosphate <=> Hypoxanthine + alpha-D-Ribose 1-phosphate  (cytosol)
   Genes: g.25726.CDS.493
   Rhea 27649; KEGG R01863; MetaNetX MNXR103347

4. Purine-Nucleoside Phosphorylase (Deoxyinosine), EC 2.4.2.1, 2.4.2.4
   Deoxyinosine + phosphate <=> 2-Deoxy-D-ribose 1-phosphate + Hypoxanthine  (cytosol)
   Genes: g.25726.CDS.493
   Rhea 27753; KEGG R02748; MetaNetX MNXR103348

5. Purine-Nucleoside Phosphorylase (Deoxyadenosine), EC 2.4.2.1
   2-deoxyadenosine + phosphate <=> 2-Deoxy-D-ribose 1-phosphate + Adenine  (cytosol)
   Genes: g.25726.CDS.493
   Rhea 27745; KEGG R02557; MetaNetX MNXR103344

6. Purine-Nucleoside Phosphorylase (Deoxyguanosine), EC 2.4.2.1, 2.4.2.4
   Deoxyguanosine + phosphate <=> 2-Deoxy-D-ribose 1-phosphate + Guanine  (cytosol)
   Genes: g.25726.CDS.493
   Rhea 27741; KEGG R01969; MetaNetX MNXR103346

7. Guanine Deaminase, EC 3.5.4.3
   Guanine + H2O + H+ => Ammonium + Xanthine  (cytosol)
   Genes: (g.25726.CDS.1026 or g.25726.CDS.2310) or (g.25726.CDS.2594 or g.25726.CDS.2588)
   Rhea 14668; KEGG R01676; MetaNetX MNXR100464

8. xanthine phosphoribosyltransferase, EC 2.4.2.22, 2.4.2.8
   5-Phospho-alpha-D-ribose 1-diphosphate + Xanthine => Diphosphate + Xanthosine 5-phosphate  (cytosol)
   Genes: g.25726.CDS.3103 or g.25726.CDS.353
   KEGG R02142; MetaNetX MNXR105243

9. Xanthine:NAD+ Oxidoreductase, EC 1.17.1.4
   H2O + NAD+ + Xanthine => H+ + NADH + Urate  (cytosol)
   Genes: g.25726.CDS.1222 or (g.25726.CDS.1230 and unknown genes
   MetaNetX MNXR5348

10. urate[c]:oxygen oxidoreductase, EC 1.7.3.3
   H2O + O2 + Urate => 5-Hydroxyisourate + Hydrogen peroxide  (cytosol)
   Genes: g.25726.CDS.1917
   MetaNetX MNXR7357

11. Purine-Nucleoside Phosphorylase (Guanosine), EC 2.4.2.1, 2.4.2.15
   Guanosine + phosphate <=> Guanine + alpha-D-Ribose 1-phosphate  (cytosol)
   Genes: g.25726.CDS.493
   Rhea 13236; KEGG R02147; MetaNetX MNXR103345

12. adenosine hydrolase, EC 3.2.2.8
   Adenosine + H2O => Adenine + D-ribose  (cytosol)
   Genes: g.25726.CDS.942 or g.25726.CDS.984
   MetaNetX MNXR68287

13. allantoinase, EC 3.5.2.5
   Allantoin + H2O => allantoate + H+  (cytosol)
   Genes: g.25726.CDS.1421
   MetaNetX MNXR81659

14. 5-Nucleotidase (IMP), EC 3.1.3.5, 3.1.3.99
   H2O + IMP => Inosine + phosphate  (cytosol)
   Genes: g.25726.CDS.255 or g.25726.CDS.1257
   Rhea 27721; KEGG R01126; MetaNetX MNXR102030

15. Ureidoglycine aminohydrolase, EC 3.5.3.26
   H2O + Ureidoglycine <=> Ammonium + (-)-Ureidoglycolate  (cytosol)
   Genes: g.25726.CDS.2063
   MetaNetX MNXR84385

Genes: g.25726.CDS.652, g.25726.CDS.527, g.25726.CDS.2588, g.25726.CDS.2594, g.25726.CDS.942, g.25726.CDS.984, g.25726.CDS.1421, g.25726.CDS.1026, g.25726.CDS.2310, g.25726.CDS.255, g.25726.CDS.1257, g.25726.CDS.493, g.25726.CDS.1917, g.25726.CDS.2063, g.25726.CDS.3103, g.25726.CDS.353, g.25726.CDS.1222, g.25726.CDS.1230